L-arginine biosynthesis in Micromonospora zingiberis

Class: Amino-acid biosynthesis. Proteins placed by automatic annotation (unreviewed entries).

Sub-pathway: N(2)-acetyl-L-ornithine from L-glutamate
Step 1 of 4: amino-acid N-acetyltransferase (EC 2.3.1.1); glutamate N-acetyltransferase (EC 2.3.1.35). Genes: argJ (E0H26_20735, A0A4R0GIU2)
  L-glutamate + acetyl-CoA = N-acetyl-L-glutamate + CoA + H(+) [RHEA:24292]
  N(2)-acetyl-L-ornithine + L-glutamate = N-acetyl-L-glutamate + L-ornithine [RHEA:15349]
Step 2 of 4: acetylglutamate kinase (EC 2.7.2.8). Genes: argB (E0H26_20740, A0A4R0GEI9)
  N-acetyl-L-glutamate + ATP = N-acetyl-L-glutamyl 5-phosphate + ADP [RHEA:14629]
Step 3 of 4: N-acetyl-gamma-glutamyl-phosphate reductase (EC 1.2.1.38). Genes: argC (E0H26_20730, A0A4R0GJ05)
  N-acetyl-L-glutamate 5-semialdehyde + phosphate + NADP(+) = N-acetyl-L-glutamyl 5-phosphate + NADPH + H(+) [RHEA:21588]
Step 4 of 4: acetylornithine transaminase (EC 2.6.1.11). Genes: argD (E0H26_20745, A0A4R0GDT1)
  N(2)-acetyl-L-ornithine + 2-oxoglutarate = N-acetyl-L-glutamate 5-semialdehyde + L-glutamate [RHEA:18049]

Sub-pathway: carbamoyl phosphate from bicarbonate
Step 1 of 1: carbamoyl-phosphate synthase (glutamine-hydrolyzing) (EC 6.3.5.5). Genes: carA (E0H26_20500, A0A4R0GIW7)
  hydrogencarbonate + L-glutamine + 2 ATP + H2O = carbamoyl phosphate + L-glutamate + 2 ADP + phosphate + 2 H(+) [RHEA:18633]
  L-glutamine + H2O = L-glutamate + NH4(+) [RHEA:15889]
Step 1 of 1: carbamoyl-phosphate synthase (glutamine-hydrolyzing) (EC 6.3.5.5); carbamoyl-phosphate synthase (ammonia) (EC 6.3.4.16). Genes: carB (E0H26_20505, A0A4R0GIQ3)
  hydrogencarbonate + L-glutamine + 2 ATP + H2O = carbamoyl phosphate + L-glutamate + 2 ADP + phosphate + 2 H(+) [RHEA:18633]
  hydrogencarbonate + NH4(+) + 2 ATP = carbamoyl phosphate + 2 ADP + phosphate + 2 H(+) [RHEA:18029]

Sub-pathway: L-arginine from L-ornithine and carbamoyl phosphate
Step 2 of 3: argininosuccinate synthase (EC 6.3.4.5). Genes: argG (E0H26_21690, A0A4R0GDT9), argG (E0H26_20760, A0A4R0GGL8)
  L-citrulline + L-aspartate + ATP = 2-(N(omega)-L-arginino)succinate + AMP + diphosphate + H(+) [RHEA:10932]
Step 3 of 3: argininosuccinate lyase (EC 4.3.2.1). Genes: argH (E0H26_20765, A0A4R0GFL5)
  2-(N(omega)-L-arginino)succinate = fumarate + L-arginine [RHEA:24020]

Not placed at a step:
Other members. Genes: argR (E0H26_20755, A0A4R0GGE6)
